Organism: Brachypodium distachyon
Source: MapMan bin assignment (PLAZA 5.0)

Component RPSa (4):
LOC100821789, LOC100841610, LOC100832279, LOC100839630

Component RPS9 (4):
LOC100832267 LOC100834772 LOC100832181 LOC100842688

Component RPS10 (3):
LOC100830752, LOC100828552, LOC100825191

Component RPS11 (3):
- LOC100824210 (40S ribosomal protein S11)
- LOC100832014 (40S ribosomal protein S11)
- LOC100834521 (40S ribosomal protein S11)

Component RPS12 (2):
- LOC100823604 (40S ribosomal protein S12)
- LOC100839439 (40S ribosomal protein S12)

Component RPS13 (3):
- LOC100840839 (40S ribosomal protein S13)
- LOC100825183 (40S ribosomal protein S13-1)
- LOC100839929 (40S ribosomal protein S13)

Component RPS14 (4):
Bradi3g45000 LOC100838855 LOC100839846 LOC100842625

Component RPS15 (3):
LOC100829629, LOC100836895, LOC100837164

Component RPS15a (3):
- LOC100837176 (40S ribosomal protein S15a-1)
- LOC100837242 (40S ribosomal protein S15a-1)
- LOC100841318 (40S ribosomal protein S15a-5)

Component RPS16 (2):
LOC100822284, LOC100835886

Component RPS17 (1):
LOC100846322

Component RPS2 (2):
LOC100822310, LOC100833918

Component RPS18 (2):
LOC100844498, LOC100828019

Component RPS19 (4):
- Bradi4g08696
- LOC100831550 (40S ribosomal protein S19)
- LOC100824530 (40S ribosomal protein S19)
- LOC100834415 (40S ribosomal protein S19)

Component RPS20 (1):
LOC100838410

Component RPS21 (3):
- Bradi5g01291
- LOC100837758 (40S ribosomal protein S21)
- LOC100840852 (40S ribosomal protein S21)

Component RPS23 (2):
- LOC100832317 (40S ribosomal protein S23)
- LOC100832951 (40S ribosomal protein S23)

Component RPS24 (2):
LOC100833592, LOC100846487

Component RPS25 (3):
- LOC100827698 (40S ribosomal protein S25-2)
- LOC100833253 (40S ribosomal protein S25-2)
- LOC100829243 (40S ribosomal protein S25-2)

Component RPS26 (2):
LOC100842631 LOC100834999

Component RPS27 (2):
LOC100839931, LOC100843921

Component RPS27a (3):
- LOC100822760 (ubiquitin-40S ribosomal protein S27a-1)
- LOC100824378 (ubiquitin-40S ribosomal protein S27a)
- LOC100831343 (ubiquitin-40S ribosomal protein S27a)

Component RPS3 (2):
- LOC100829722 (40S ribosomal protein S3-3)
- LOC100845739 (40S ribosomal protein S3-3)

Component RPS28 (3):
Bradi3g00500, LOC100831273, LOC104584494

Component RPS29 (3):
- LOC106866610 (40S ribosomal protein S29)
- Bradi4g06622
- LOC106865732 (40S ribosomal protein S29)

Component RPS30 (2):
LOC100840195 LOC100846307

Associated component RACK1 (2):
- LOC100844071 (guanine nucleotide-binding protein subunit beta-like protein A)
- LOC100836449 (guanine nucleotide-binding protein subunit beta-like protein A)

Component RPS3a (3):
- LOC100826559 (40S ribosomal protein S3a)
- LOC100830248 (40S ribosomal protein S3a)
- LOC100838833 (40S ribosomal protein S3a)

Component RPS4 (1):
- LOC100846406 (40S ribosomal protein S4)

Component RPS5 (2):
LOC100821763 LOC100833689

Component RPS6 (2):
LOC100822365 LOC106865870

Component RPS7 (2):
LOC100822161, LOC100828110

Component RPS8 (2):
LOC100832177, LOC100842054

MapMan bin: Protein biosynthesis > ribosome biogenesis > small ribosomal subunit (SSU) > SSU proteome
Identifier: 17.1.3.1
Parent bin: Protein biosynthesis > ribosome biogenesis > small ribosomal subunit (SSU)
Child terms with annotated genes: Protein biosynthesis > ribosome biogenesis > small ribosomal subunit (SSU) > SSU proteome > component RPSa (4); Protein biosynthesis > ribosome biogenesis > small ribosomal subunit (SSU) > SSU proteome > component RPS9 (4); Protein biosynthesis > ribosome biogenesis > small ribosomal subunit (SSU) > SSU proteome > component RPS10 (3); Protein biosynthesis > ribosome biogenesis > small ribosomal subunit (SSU) > SSU proteome > component RPS11 (3); Protein biosynthesis > ribosome biogenesis > small ribosomal subunit (SSU) > SSU proteome > component RPS12 (2); Protein biosynthesis > ribosome biogenesis > small ribosomal subunit (SSU) > SSU proteome > component RPS13 (3); Protein biosynthesis > ribosome biogenesis > small ribosomal subunit (SSU) > SSU proteome > component RPS14 (4); Protein biosynthesis > ribosome biogenesis > small ribosomal subunit (SSU) > SSU proteome > component RPS15 (3); Protein biosynthesis > ribosome biogenesis > small ribosomal subunit (SSU) > SSU proteome > component RPS15a (3); Protein biosynthesis > ribosome biogenesis > small ribosomal subunit (SSU) > SSU proteome > component RPS16 (2); Protein biosynthesis > ribosome biogenesis > small ribosomal subunit (SSU) > SSU proteome > component RPS17 (1); Protein biosynthesis > ribosome biogenesis > small ribosomal subunit (SSU) > SSU proteome > component RPS2 (2); Protein biosynthesis > ribosome biogenesis > small ribosomal subunit (SSU) > SSU proteome > component RPS18 (2); Protein biosynthesis > ribosome biogenesis > small ribosomal subunit (SSU) > SSU proteome > component RPS19 (4); Protein biosynthesis > ribosome biogenesis > small ribosomal subunit (SSU) > SSU proteome > component RPS20 (1); Protein biosynthesis > ribosome biogenesis > small ribosomal subunit (SSU) > SSU proteome > component RPS21 (3); Protein biosynthesis > ribosome biogenesis > small ribosomal subunit (SSU) > SSU proteome > component RPS23 (2); Protein biosynthesis > ribosome biogenesis > small ribosomal subunit (SSU) > SSU proteome > component RPS24 (2); Protein biosynthesis > ribosome biogenesis > small ribosomal subunit (SSU) > SSU proteome > component RPS25 (3); Protein biosynthesis > ribosome biogenesis > small ribosomal subunit (SSU) > SSU proteome > component RPS26 (2); Protein biosynthesis > ribosome biogenesis > small ribosomal subunit (SSU) > SSU proteome > component RPS27 (2); Protein biosynthesis > ribosome biogenesis > small ribosomal subunit (SSU) > SSU proteome > component RPS27a (3); Protein biosynthesis > ribosome biogenesis > small ribosomal subunit (SSU) > SSU proteome > component RPS3 (2); Protein biosynthesis > ribosome biogenesis > small ribosomal subunit (SSU) > SSU proteome > component RPS28 (3); Protein biosynthesis > ribosome biogenesis > small ribosomal subunit (SSU) > SSU proteome > component RPS29 (3); Protein biosynthesis > ribosome biogenesis > small ribosomal subunit (SSU) > SSU proteome > component RPS30 (2); Protein biosynthesis > ribosome biogenesis > small ribosomal subunit (SSU) > SSU proteome > associated component RACK1 (2); Protein biosynthesis > ribosome biogenesis > small ribosomal subunit (SSU) > SSU proteome > component RPS3a (3); Protein biosynthesis > ribosome biogenesis > small ribosomal subunit (SSU) > SSU proteome > component RPS4 (1); Protein biosynthesis > ribosome biogenesis > small ribosomal subunit (SSU) > SSU proteome > component RPS5 (2); Protein biosynthesis > ribosome biogenesis > small ribosomal subunit (SSU) > SSU proteome > component RPS6 (2); Protein biosynthesis > ribosome biogenesis > small ribosomal subunit (SSU) > SSU proteome > component RPS7 (2); Protein biosynthesis > ribosome biogenesis > small ribosomal subunit (SSU) > SSU proteome > component RPS8 (2)
